Organism: Populus alba x Populus glandulosa

Receptors in cell-cell communication lists:
1. Pag.A01G000228.2.v3.1: listed by PlantPhoneDB; from orthologs
2. Pag.A01G000228.3.v3.1: listed by PlantPhoneDB; from orthologs
3. Pag.A01G000228.4.v3.1: listed by PlantPhoneDB; from orthologs
4. Pag.A01G000228.5.v3.1: listed by PlantPhoneDB; from orthologs
5. Pag.A01G000228.6.v3.1: listed by PlantPhoneDB; from orthologs
6. Pag.A06G002014.1.v3.1: listed by PlantPhoneDB; from orthologs
7. Pag.A09G000191.1.v3.1: listed by PlantPhoneDB; from orthologs
8. Pag.A09G000191.2.v3.1: listed by PlantPhoneDB; from orthologs
9. Pag.A14G000589.1.v3.1: listed by PlantPhoneDB; from orthologs
10. Pag.A17G000946.1.v3.1: listed by PlantPhoneDB; from orthologs
11. Pag.A17G000946.2.v3.1: listed by PlantPhoneDB; from orthologs
12. Pag.B01G001692.2.v3.1: listed by PlantPhoneDB; from orthologs
13. Pag.B01G001692.3.v3.1: listed by PlantPhoneDB; from orthologs
14. Pag.B08G001672.3.v3.1: listed by PlantPhoneDB; from orthologs
15. Pag.B09G000174.1.v3.1: listed by PlantPhoneDB; from orthologs
16. Pag.B09G000174.2.v3.1: listed by PlantPhoneDB; from orthologs
17. Pag.B12G001031.1.v3.1: listed by PlantPhoneDB; from orthologs
18. Pag.B12G001249.1.v3.1: listed by PlantPhoneDB; from orthologs
19. Pag.B14G000541.10.v3.1: listed by PlantPhoneDB; from orthologs
20. Pag.B14G000541.6.v3.1: listed by PlantPhoneDB; from orthologs
21. Pag.B14G000541.7.v3.1: listed by PlantPhoneDB; from orthologs
22. Pag.B14G000541.8.v3.1: listed by PlantPhoneDB; from orthologs
23. Pag.B14G000541.9.v3.1: listed by PlantPhoneDB; from orthologs
24. Pag.B15G000673.1.v3.1: listed by PlantPhoneDB; from orthologs

Ligand: Pag.A15G000656.1.v3.1